DTTP biosynthesis in Celeribacter persicus

Class: Pyrimidine metabolism. Proteins placed by automatic annotation (unreviewed entries).

Member: thymidylate synthase (EC 2.1.1.45). Genes: thyA (C8N42_106193, A0A2T5HM80)
  dUMP + (6R)-5,10-methylene-5,6,7,8-tetrahydrofolate = 7,8-dihydrofolate + dTMP [RHEA:12104]
